EMBL GEMs Streptoalloteichus hindustanus DSM 44523: Glyoxylate Metabolism
Organism: Streptoalloteichus hindustanus DSM 44523
4 reactions and 5 genes.
The model file names no subsystems; reactions are grouped by the subsystem or pathway that their identifiers have in BiGG, VMH, KEGG or MetaCyc, so a group may be only a fragment of its pathway.

1. Glyoxalate carboligase (GLXCL), EC 4.1.1.47
   2 Glyoxylate + H+ => 2-Hydroxy-3-oxopropanoate + CO2  (cytosol)
   Genes: WP_073480818.1

2. Glycerate kinase (GLYCK), EC 2.7.1.31
   ATP + (R)-Glycerate => 3-Phospho-D-glycerate + ADP + H+  (cytosol)
   Genes: WP_073480819.1 or WP_073482384.1

3. Glycolate dehydrogenase (NAD) (GLYCLTDx), EC 1.1.1.79
   Glyoxylate + H+ + NADH => Glycolate + NAD+  (cytosol)
   Genes: WP_073486480.1 or WP_083959291.1

4. Glycolate dehydrogenase (NADP) (GLYCLTDy), EC 1.1.1.79
   Glyoxylate + H+ + NADPH => Glycolate + NADP+  (cytosol)
   Genes: WP_083959291.1

Genes: WP_073480818.1, WP_073480819.1, WP_073482384.1, WP_073486480.1, WP_083959291.1